Aromatic amino acid biosynthesis in Fundicoccus culcitae DM20194951

Genome GCF_024661895.1 (Bacilli); 2 of 23 orthologous groups present.

- PheA2, Prephenate dehydratase (COG0077; EC 4.2.1.51): NRE15_RS00470 (WP_313793681.1, 272 aa)
  prephenate + H(+) = 3-phenylpyruvate + CO2 + H2O
- TyrA, Prephenate dehydrogenase (COG0287; EC 1.3.1.12): NRE15_RS00475 (WP_313793682.1, 291 aa)
  prephenate + NAD(+) = 3-(4-hydroxyphenyl)pyruvate + CO2 + NADH
Not found in this genome: AroGA (COG2876), AroG1 (COG0722), AroG2 (COG3200), AroB (COG0337), AroD (COG0710), AroQ (COG0757), AroE (COG0169), AroK (COG0703), AroK2 (COG1685), AroA (COG0128), AroC (COG0082), PheA (COG1605), AroH (COG4401), TrpE (COG0147), PabA (COG0512), TrpD (COG0547), TrpF (COG0135), TrpC (COG0134), TrpA (COG0159), TrpB (COG0133), TrpB2 (COG1350)
